# Protein biosynthesis > ribosome biogenesis > small ribosomal subunit (SSU) > SSU proteome > component RPS12

Organism: Calamus simplicifolius
Source: MapMan bin assignment (PLAZA 5.0)

Genes assigned to this bin (5):
CALSI_Maker00005523, CALSI_Maker00012470, CALSI_Maker00021503, CALSI_Maker00043639, CALSI_Maker00046782

Identifier: 17.1.3.1.13
Parent bin: Protein biosynthesis > ribosome biogenesis > small ribosomal subunit (SSU) > SSU proteome
